Pathway: Valine, leucine and isoleucine biosynthesis - Paenibacillus macerans
KEGG pathway pmae00290
Organism: Paenibacillus macerans (Prokaryotes > Bacteria > Bacilli > Paenibacillus)
Derived from the reference map by orthology, which does not show that the pathway is active here.
Only part of this genome's gene assignments is listed here.
Class: Metabolism > Amino acid metabolism

Valine/isoleucine biosynthesis, pyruvate => valine / 2-oxobutanoate => isoleucine (module M00019, complete in this genome):
(1) Pyruvate => (S)-2-Acetolactate. (S)-2-Acetolactate + CO2 <=> 2 Pyruvate (R00226, EC 2.2.1.6). Catalysed by acetolactate synthase I/II/III large subunit: ilvB (LMZ02_15055); acetolactate synthase I/III small subunit: ilvN (LMZ02_13955).
(2) (S)-2-Acetolactate <=> 3-Hydroxy-3-methyl-2-oxobutanoic acid (R05071, EC 1.1.1.86). Catalysed by ketol-acid reductoisomerase: ilvC (LMZ02_13960).
(3) 3-Hydroxy-3-methyl-2-oxobutanoic acid <=> (R)-2,3-Dihydroxy-3-methylbutanoate. (R)-2,3-Dihydroxy-3-methylbutanoate + NADP+ <=> 3-Hydroxy-3-methyl-2-oxobutanoic acid + NADPH + H+ (R04440, EC 1.1.1.86). Catalysed by ketol-acid reductoisomerase: ilvC.
- Alternative to steps 2-3: (S)-2-Acetolactate => (R)-2,3-Dihydroxy-3-methylbutanoate. (R)-2,3-Dihydroxy-3-methylbutanoate + NADP+ <=> (S)-2-Acetolactate + NADPH + H+ (R04439, EC 1.1.1.86). Catalysed by ketol-acid reductoisomerase: ilvC.
(4) (R)-2,3-Dihydroxy-3-methylbutanoate => 3-Methyl-2-oxobutanoic acid. (R)-2,3-Dihydroxy-3-methylbutanoate <=> 3-Methyl-2-oxobutanoic acid + H2O (R04441, EC 4.2.1.9). Catalysed by dihydroxy-acid dehydratase: ilvD (LMZ02_28820).
(5) 3-Methyl-2-oxobutanoic acid => L-Valine. L-Valine + 2-Oxoglutarate <=> 3-Methyl-2-oxobutanoic acid + L-Glutamate (R01214, EC 2.6.1.42). Catalysed by branched-chain amino acid aminotransferase: LMZ02_18785, ilvE (LMZ02_29255).
(6) New starting compound: 2-Oxobutanoate => (S)-2-Aceto-2-hydroxybutanoate. Pyruvate + 2-Oxobutanoate <=> (S)-2-Aceto-2-hydroxybutanoate + CO2 (R08648, EC 2.2.1.6). Catalysed by acetolactate synthase I/II/III large subunit: ilvB; acetolactate synthase I/III small subunit: ilvN.
(7) (S)-2-Aceto-2-hydroxybutanoate <=> (R)-3-Hydroxy-3-methyl-2-oxopentanoate (R05069, EC 1.1.1.86). Catalysed by ketol-acid reductoisomerase: ilvC.
(8) (R)-3-Hydroxy-3-methyl-2-oxopentanoate <=> (R)-2,3-Dihydroxy-3-methylpentanoate. (R)-2,3-Dihydroxy-3-methylpentanoate + NADP+ <=> (R)-3-Hydroxy-3-methyl-2-oxopentanoate + NADPH + H+ (R05068, EC 1.1.1.86). Catalysed by ketol-acid reductoisomerase: ilvC.
(9) (R)-2,3-Dihydroxy-3-methylpentanoate => (S)-3-Methyl-2-oxopentanoic acid. (R)-2,3-Dihydroxy-3-methylpentanoate <=> (S)-3-Methyl-2-oxopentanoic acid + H2O (R05070, EC 4.2.1.9). Catalysed by dihydroxy-acid dehydratase: ilvD.
(10) (S)-3-Methyl-2-oxopentanoic acid => L-Isoleucine. L-Isoleucine + 2-Oxoglutarate <=> (S)-3-Methyl-2-oxopentanoic acid + L-Glutamate (R02199, EC 2.6.1.42). Catalysed by branched-chain amino acid aminotransferase: LMZ02_18785, ilvE.

Leucine biosynthesis, 2-oxoisovalerate => 2-oxoisocaproate (module M00432, complete in this genome):
(1) 3-Methyl-2-oxobutanoic acid + Acetyl-CoA => alpha-Isopropylmalate. Reaction R01213.
(2) alpha-Isopropylmalate <=> (2R,3S)-3-Isopropylmalate. alpha-Isopropylmalate <=> 2-Isopropylmaleate + H2O (R03968, EC 4.2.1.33). Catalysed by 3-isopropylmalate/(R)-2-methylmalate dehydratase large subunit: leuC (LMZ02_18475); 3-isopropylmalate/(R)-2-methylmalate dehydratase small subunit: leuD (LMZ02_18480). Then: (2R,3S)-3-Isopropylmalate <=> 2-Isopropylmaleate + H2O (R04001, EC 4.2.1.33). Catalysed by 3-isopropylmalate/(R)-2-methylmalate dehydratase large subunit: leuC; 3-isopropylmalate/(R)-2-methylmalate dehydratase small subunit: leuD.
(3) (2R,3S)-3-Isopropylmalate => 4-Methyl-2-oxopentanoate. (2R,3S)-3-Isopropylmalate + NAD+ <=> (2S)-2-Isopropyl-3-oxosuccinate + NADH + H+ (R04426, EC 1.1.1.85). Catalysed by 3-isopropylmalate dehydrogenase: leuB (LMZ02_13970). Then: 4-Methyl-2-oxopentanoate + CO2 <=> (2S)-2-Isopropyl-3-oxosuccinate (R01652). Non-enzymatic.

Isoleucine biosynthesis, pyruvate => 2-oxobutanoate (module M00535, partly present):
(1) Pyruvate => (R)-2-Methylmalate. Reaction R07399.
(2) (R)-2-Methylmalate => 2-Methylmaleate. (R)-2-Methylmalate <=> 2-Methylmaleate + H2O (R03896, EC 4.2.1.35). Catalysed by 3-isopropylmalate/(R)-2-methylmalate dehydratase large subunit: leuC; 3-isopropylmalate/(R)-2-methylmalate dehydratase small subunit: leuD.
(3) 2-Methylmaleate => D-erythro-3-Methylmalate. 2-Methylmaleate + H2O <=> D-erythro-3-Methylmalate (R03898, EC 4.2.1.35). Catalysed by 3-isopropylmalate/(R)-2-methylmalate dehydratase large subunit: leuC; 3-isopropylmalate/(R)-2-methylmalate dehydratase small subunit: leuD.
(4) D-erythro-3-Methylmalate => 2-Oxobutanoate. 2-Oxobutanoate + CO2 + NADH + H+ <=> D-erythro-3-Methylmalate + NAD+ (R00994, EC 1.1.1.85). Catalysed by 3-isopropylmalate dehydrogenase: leuB.

Further reactions:
- L-Threonine => 2-Oxobutanoate. L-Threonine <=> 2-Oxobutanoate + Ammonia (R00996, EC 4.3.1.19). Catalysed by threonine dehydratase: ilvA (LMZ02_10965).
- L-Leucine <=> 4-Methyl-2-oxopentanoate. L-Leucine + 2-Oxoglutarate <=> 4-Methyl-2-oxopentanoate + L-Glutamate (R01090, EC 2.6.1.42). Catalysed by branched-chain amino acid aminotransferase: LMZ02_18785, ilvE.

Modules complete in this genome:
- Valine/isoleucine biosynthesis, pyruvate => valine / 2-oxobutanoate => isoleucine (M00019)
- Isoleucine biosynthesis, threonine => 2-oxobutanoate => isoleucine (M00570)
- Leucine biosynthesis, 2-oxoisovalerate => 2-oxoisocaproate (M00432)
